Phenylacetate degradation in Chryseobacterium potabilaquae

Class: Aromatic compound metabolism. Proteins placed by automatic annotation (unreviewed entries).

Member: phenylacetate--CoA ligase (EC 6.2.1.30). Genes: CHRY9293_01826 (A0A6N4X699)
  2-phenylacetate + ATP + CoA = phenylacetyl-CoA + AMP + diphosphate [RHEA:20956]
